EMBL GEMs Ralstonia solanacearum GMI1000: Glycerophospholipid metabolism
Organism: Ralstonia solanacearum GMI1000
146 reactions and 22 genes.
The model file names no subsystems; reactions are grouped by the subsystem or pathway that their identifiers have in BiGG, VMH, KEGG or MetaCyc, so a group may be only a fragment of its pathway.

1. Acyl-(acyl carrier protein):phosphate acyltransferase (C12:0)
   Dodecanoyl-ACP (n-C12:0ACP) + H+ + Phosphate → Acyl carrier protein + Dodecanoly-phosphate (n-C12:0)  (cytosol)
   Genes: WP_011001001.1 or (acpP [WP_003268817_1] and WP_011001001.1)

2. Acyl-phosphate:glycerol-3-phosphate acyltransferase (C12:0)
   Dodecanoly-phosphate (n-C12:0) + Glycerol 3-phosphate → 1-dodecanoyl-sn-glycerol 3-phosphate + H+ + Phosphate  (cytosol)
   Genes: WP_011002461.1

3. 1-tetradecanoyl-sn-glycerol 3-phosphate O-acyltransferase (n-C12:0), EC 2.3.1.51
   1-dodecanoyl-sn-glycerol 3-phosphate + Dodecanoyl-ACP (n-C12:0ACP) → Acyl carrier protein + 1,2-didodecanoyl-sn-glycerol 3-phosphate  (cytosol)
   Genes: WP_011000635.1 or WP_086004997.1

4. CDP-diacylglycerol synthetase (n-C12:0), EC 2.7.7.41
   CTP + H+ + 1,2-didodecanoyl-sn-glycerol 3-phosphate → CDP-1,2-didodecanoylglycerol + Diphosphate  (cytosol)
   Genes: WP_011001358.1

5. Phosphatidylglycerol synthase (n-C12:0), EC 2.7.8.5
   CDP-1,2-didodecanoylglycerol + Glycerol 3-phosphate → CMP + H+ + Phosphatidylglycerophosphate (didodecanoyl, n-C12:0)  (cytosol)
   Genes: WP_011001022.1

6. Phosphatidylglycerol phosphate phosphatase (n-C14:0), EC 3.1.3.27
   H2O + Phosphatidylglycerophosphate (didodecanoyl, n-C12:0) → Phosphatidylglycerol (didodecanoyl, n-C12:0) + Phosphate  (cytosol)
   Genes: WP_016723757.1

7. Phosphatidylserine syntase (n-C12:0), EC 2.7.8.8
   CDP-1,2-didodecanoylglycerol + L-Serine → CMP + H+ + Phosphatidylserine (didodecanoyl, n-C12:0)  (cytosol)
   Genes: WP_011002005.1

8. Phosphatidylserine decarboxylase (n-C12:0), EC 4.1.1.65
   H+ + Phosphatidylserine (didodecanoyl, n-C12:0) → CO2 + Phosphatidylethanolamine (didodecanoyl, n-C12:0)  (cytosol)
   Genes: WP_011002006.1

9. Phosphatidate phosphatase (n-C12:0)
   H2O + 1,2-didodecanoyl-sn-glycerol 3-phosphate → 1,2-Diacyl-sn-glycerol (didodecanoyl, n-C12:0) + Phosphate  (cytosol)

10. Diacylglycerol kinase (n-C12:0)
   1,2-Diacyl-sn-glycerol (didodecanoyl, n-C12:0) + ATP → ADP + H+ + 1,2-didodecanoyl-sn-glycerol 3-phosphate  (cytosol)
   Genes: WP_016727051.1

11. Acylphosphatase (C12:0)
   Dodecanoly-phosphate (n-C12:0) + H2O → Dodecanoate (n-C12:0) + 2 H+ + Phosphate  (cytosol)
   Genes: WP_011000186.1 or WP_011003251.1

12. 2-acyl-glycerophospho-ethanolamine acyltransferase (n-C12:0)
   2-Acyl-sn-glycero-3-phosphoethanolamine (n-C12:0) + ATP + Dodecanoate (n-C12:0) → AMP + Phosphatidylethanolamine (didodecanoyl, n-C12:0) + Diphosphate  (cytosol)
   Genes: WP_011001508.1

13. 2-acyl-glycerophospho-glycerol acyltransferase (n-C12:0)
   2-Acyl-sn-glycero-3-phosphoglycerol (n-C12:0) + ATP + Dodecanoate (n-C12:0) → AMP + Phosphatidylglycerol (didodecanoyl, n-C12:0) + Diphosphate  (cytosol)
   Genes: WP_011001508.1

14. Acyl-(acyl carrier protein):phosphate acyltransferase (C14:0)
   H+ + Myristoyl-ACP (n-C14:0ACP) + Phosphate → Acyl carrier protein + Tetradecanoyl-phosphate (n-C14:0)  (cytosol)
   Genes: WP_011001001.1 or (acpP [WP_003268817_1] and WP_011001001.1)

15. Acyl-phosphate:glycerol-3-phosphate acyltransferase (C14:0)
   Glycerol 3-phosphate + Tetradecanoyl-phosphate (n-C14:0) → 1-tetradecanoyl-sn-glycerol 3-phosphate + H+ + Phosphate  (cytosol)
   Genes: WP_011002461.1

16. 1-tetradecanoyl-sn-glycerol 3-phosphate O-acyltransferase (n-C14:0), EC 2.3.1.51
   1-tetradecanoyl-sn-glycerol 3-phosphate + Myristoyl-ACP (n-C14:0ACP) → Acyl carrier protein + 1,2-ditetradecanoyl-sn-glycerol 3-phosphate  (cytosol)
   Genes: WP_011000635.1 or WP_086004997.1

17. CDP-diacylglycerol synthetase (n-C14:0), EC 2.7.7.41
   CTP + H+ + 1,2-ditetradecanoyl-sn-glycerol 3-phosphate → CDP-1,2-ditetradecanoylglycerol + Diphosphate  (cytosol)
   Genes: WP_011001358.1

18. Phosphatidylglycerol synthase (n-C14:0)
   CDP-1,2-ditetradecanoylglycerol + Glycerol 3-phosphate → CMP + H+ + Phosphatidylglycerophosphate (ditetradecanoyl, n-C14:0)  (cytosol)
   Genes: WP_011001022.1

19. Phosphatidylglycerol phosphate phosphatase (n-C14:0)
   H2O + Phosphatidylglycerophosphate (ditetradecanoyl, n-C14:0) → Phosphatidylglycerol (ditetradecanoyl, n-C14:0) + Phosphate  (cytosol)
   Genes: WP_016723757.1

20. Acylphosphatase (C14:0)
   H2O + Tetradecanoyl-phosphate (n-C14:0) → 2 H+ + Phosphate + Tetradecanoate (n-C14:0)  (cytosol)
   Genes: WP_011000186.1 or WP_011003251.1

21. 2-acyl-glycerophospho-ethanolamine acyltransferase (n-C14:0)
   2-Acyl-sn-glycero-3-phosphoethanolamine (n-C14:0) + ATP + Tetradecanoate (n-C14:0) → AMP + Phosphatidylethanolamine (ditetradecanoyl, n-C14:0) + Diphosphate  (cytosol)
   Genes: WP_011001508.1

22. 2-acyl-glycerophospho-glycerol acyltransferase (n-C14:0)
   2-Acyl-sn-glycero-3-phosphoglycerol (n-C14:0) + ATP + Tetradecanoate (n-C14:0) → AMP + Phosphatidylglycerol (ditetradecanoyl, n-C14:0) + Diphosphate  (cytosol)
   Genes: WP_011001508.1

23. Acyl-(acyl carrier protein):phosphate acyltransferase (C14:1)
   H+ + Phosphate + Cis-tetradec-7-enoyl-[acyl-carrier protein] (n-C14:1) → Acyl carrier protein + Tetradecanoyl-phosphate (n-C14:1)  (cytosol)
   Genes: WP_011001001.1 or (acpP [WP_003268817_1] and WP_011001001.1)

24. Acyl-phosphate:glycerol-3-phosphate acyltransferase (C14:1)
   Glycerol 3-phosphate + Tetradecanoyl-phosphate (n-C14:1) → 1-tetradec-7-enoyl-sn-glycerol 3-phosphate + H+ + Phosphate  (cytosol)
   Genes: WP_011002461.1

25. 1-tetradec-7-enoyl-sn-glycerol 3-phosphate O-acyltransferase (n-C14:1), EC 2.3.1.51
   1-tetradec-7-enoyl-sn-glycerol 3-phosphate + Cis-tetradec-7-enoyl-[acyl-carrier protein] (n-C14:1) → Acyl carrier protein + 1,2-ditetradec-7-enoyl-sn-glycerol 3-phosphate  (cytosol)
   Genes: WP_011000635.1 or WP_086004997.1

26. CDP-diacylglycerol synthetase (n-C14:1), EC 2.7.7.41
   CTP + H+ + 1,2-ditetradec-7-enoyl-sn-glycerol 3-phosphate → CDP-1,2-ditetradec-7-enoylglycerol + Diphosphate  (cytosol)
   Genes: WP_011001358.1

27. Phosphatidylglycerol synthase (n-C14:1)
   CDP-1,2-ditetradec-7-enoylglycerol + Glycerol 3-phosphate → CMP + H+ + Phosphatidylglycerophosphate (ditetradec-7-enoyl, n-C14:1)  (cytosol)
   Genes: WP_011001022.1

28. Phosphatidylglycerol phosphate phosphatase (n-C14:1)
   H2O + Phosphatidylglycerophosphate (ditetradec-7-enoyl, n-C14:1) → Phosphatidylglycerol (ditetradec-7-enoyl, n-C14:1) + Phosphate  (cytosol)
   Genes: WP_016723757.1

29. Acylphosphatase (C14:1)
   H2O + Tetradecanoyl-phosphate (n-C14:1) → 2 H+ + Phosphate + Tetradecenoate (n-C14:1)  (cytosol)
   Genes: WP_011000186.1 or WP_011003251.1

30. 2-acyl-glycerophospho-ethanolamine acyltransferase (n-C14:1)
   2-Acyl-sn-glycero-3-phosphoethanolamine (n-C14:1) + ATP + Tetradecenoate (n-C14:1) → AMP + Phosphatidylethanolamine (ditetradec-7-enoyl, n-C14:1) + Diphosphate  (cytosol)
   Genes: WP_011001508.1

31. 2-acyl-glycerophospho-glycerol acyltransferase (n-C14:1)
   2-Acyl-sn-glycero-3-phosphoglycerol (n-C14:1) + ATP + Tetradecenoate (n-C14:1) → AMP + Phosphatidylglycerol (ditetradec-7-enoyl, n-C14:1) + Diphosphate  (cytosol)
   Genes: WP_011001508.1

32. Acyl-(acyl carrier protein):phosphate acyltransferase (C16:0)
   H+ + Palmitoyl-ACP (n-C16:0ACP) + Phosphate → Acyl carrier protein + Hexadecanoyl-phosphate (n-C16:0)  (cytosol)
   Genes: WP_011001001.1 or (acpP [WP_003268817_1] and WP_011001001.1)

33. Acyl-phosphate:glycerol-3-phosphate acyltransferase (C16:0)
   Glycerol 3-phosphate + Hexadecanoyl-phosphate (n-C16:0) → 1-hexadecanoyl-sn-glycerol 3-phosphate + H+ + Phosphate  (cytosol)
   Genes: WP_011002461.1

34. 1-hexadecanoyl-sn-glycerol 3-phosphate O-acyltransferase (n-C16:0), EC 2.3.1.51
   1-hexadecanoyl-sn-glycerol 3-phosphate + Palmitoyl-ACP (n-C16:0ACP) → Acyl carrier protein + 1,2-dihexadecanoyl-sn-glycerol 3-phosphate  (cytosol)
   Genes: WP_011000635.1 or WP_086004997.1

35. CDP-diacylglycerol synthetase (n-C16:0), EC 2.7.7.41
   CTP + H+ + 1,2-dihexadecanoyl-sn-glycerol 3-phosphate → CDP-1,2-dihexadecanoylglycerol + Diphosphate  (cytosol)
   Genes: WP_011001358.1

36. CDPPT160
   CDP-1,2-dihexadecanoylglycerol + Myo-Inositol → CMP + H+ + Phosphatidyl 1D myo inositol  (cytosol)

37. Phosphatidylglycerol synthase (n-C16:0), EC 2.7.8.5
   CDP-1,2-dihexadecanoylglycerol + Glycerol 3-phosphate → CMP + H+ + Phosphatidylglycerophosphate (dihexadecanoyl, n-C16:0)  (cytosol)
   Genes: WP_011001022.1

38. Phosphatidylglycerol phosphate phosphatase (n-C16:0), EC 3.1.3.27
   H2O + Phosphatidylglycerophosphate (dihexadecanoyl, n-C16:0) → Phosphatidylglycerol (dihexadecanoyl, n-C16:0) + Phosphate  (cytosol)
   Genes: WP_016723757.1

39. Phosphatidylserine syntase (n-C16:0), EC 2.7.8.8
   CDP-1,2-dihexadecanoylglycerol + L-Serine → CMP + H+ + Phosphatidylserine (dihexadecanoyl, n-C16:0)  (cytosol)
   Genes: WP_011002005.1

40. Phosphatidylserine decarboxylase (n-C16:0), EC 4.1.1.65
   H+ + Phosphatidylserine (dihexadecanoyl, n-C16:0) → CO2 + Phosphatidylethanolamine (dihexadecanoyl, n-C16:0)  (cytosol)
   Genes: WP_011002006.1

41. Phosphatidate phosphatase (n-C16:0), EC 3.1.3.4
   H2O + 1,2-dihexadecanoyl-sn-glycerol 3-phosphate → 1,2-Diacyl-sn-glycerol (dihexadecanoyl, n-C16:0) + Phosphate  (cytosol)
   Genes: WP_011000283.1

42. Diacylglycerol kinase (n-C16:0), EC 2.7.1.107
   1,2-Diacyl-sn-glycerol (dihexadecanoyl, n-C16:0) + ATP → ADP + H+ + 1,2-dihexadecanoyl-sn-glycerol 3-phosphate  (cytosol)
   Genes: WP_016727051.1

43. Acylphosphatase (C16:0)
   H2O + Hexadecanoyl-phosphate (n-C16:0) → 2 H+ + Hexadecanoate (n-C16:0) + Phosphate  (cytosol)
   Genes: WP_011000186.1 or WP_011003251.1

44. 2-acyl-glycerophospho-ethanolamine acyltransferase (n-C16:0), EC 2.3.1.40
   2-Acyl-sn-glycero-3-phosphoethanolamine (n-C16:0) + ATP + Hexadecanoate (n-C16:0) → AMP + Phosphatidylethanolamine (dihexadecanoyl, n-C16:0) + Diphosphate  (cytosol)
   Genes: WP_011001508.1

45. 2-acyl-glycerophospho-glycerol acyltransferase (n-C16:0)
   2-Acyl-sn-glycero-3-phosphoglycerol (n-C16:0) + ATP + Hexadecanoate (n-C16:0) → AMP + Phosphatidylglycerol (dihexadecanoyl, n-C16:0) + Diphosphate  (cytosol)
   Genes: WP_011001508.1

46. Acyl-(acyl carrier protein):phosphate acyltransferase (C16:1)
   H+ + Cis-hexadec-9-enoyl-[acyl-carrier protein] (n-C16:1) + Phosphate → Acyl carrier protein + Hexadecanoyl-phosphate (n-C16:1)  (cytosol)
   Genes: WP_011001001.1 or (acpP [WP_003268817_1] and WP_011001001.1)

47. Acyl-phosphate:glycerol-3-phosphate acyltransferase (C16:1)
   Glycerol 3-phosphate + Hexadecanoyl-phosphate (n-C16:1) → 1-hexadec-9-enoyl-sn-glycerol 3-phosphate + H+ + Phosphate  (cytosol)
   Genes: WP_011002461.1

48. 1-hexadec-7-enoyl-sn-glycerol 3-phosphate O-acyltransferase (n-C16:1), EC 2.3.1.51
   1-hexadec-9-enoyl-sn-glycerol 3-phosphate + Cis-hexadec-9-enoyl-[acyl-carrier protein] (n-C16:1) → Acyl carrier protein + 1,2-dihexadec-9-enoyl-sn-glycerol 3-phosphate  (cytosol)
   Genes: WP_011000635.1 or WP_086004997.1

49. CDP-diacylglycerol synthetase (n-C16:1), EC 2.7.7.41
   CTP + H+ + 1,2-dihexadec-9-enoyl-sn-glycerol 3-phosphate → CDP-1,2-dihexadec-9-enoylglycerol + Diphosphate  (cytosol)
   Genes: WP_011001358.1

50. Phosphatidylglycerol synthase (n-C16:1), EC 2.7.8.5
   CDP-1,2-dihexadec-9-enoylglycerol + Glycerol 3-phosphate → CMP + H+ + Phosphatidylglycerophosphate (dihexadec-9-enoyl, n-C16:1)  (cytosol)
   Genes: WP_011001022.1

51. Phosphatidylglycerol phosphate phosphatase (n-C16:1), EC 3.1.3.27
   H2O + Phosphatidylglycerophosphate (dihexadec-9-enoyl, n-C16:1) → Phosphatidylglycerol (dihexadec-9-enoyl, n-C16:1) + Phosphate  (cytosol)
   Genes: WP_016723757.1

52. Phosphatidylserine syntase (n-C16:1), EC 2.7.8.8
   CDP-1,2-dihexadec-9-enoylglycerol + L-Serine → CMP + H+ + Phosphatidylserine (dihexadec-9-enoyl, n-C16:1)  (cytosol)
   Genes: WP_011002005.1

53. Phosphatidylserine decarboxylase (n-C16:1), EC 4.1.1.65
   H+ + Phosphatidylserine (dihexadec-9-enoyl, n-C16:1) → CO2 + Phosphatidylethanolamine (dihexadec-9enoyl, n-C16:1)  (cytosol)
   Genes: WP_011002006.1

54. Acylphosphatase (C16:1)
   H2O + Hexadecanoyl-phosphate (n-C16:1) → 2 H+ + Hexadecenoate (n-C16:1) + Phosphate  (cytosol)
   Genes: WP_011000186.1 or WP_011003251.1

55. 2-acyl-glycerophospho-ethanolamine acyltransferase (n-C16:1)
   2-Acyl-sn-glycero-3-phosphoethanolamine (n-C16:1) + ATP + Hexadecenoate (n-C16:1) → AMP + Phosphatidylethanolamine (dihexadec-9enoyl, n-C16:1) + Diphosphate  (cytosol)
   Genes: WP_011001508.1

56. 2-acyl-glycerophospho-glycerol acyltransferase (n-C16:1)
   2-Acyl-sn-glycero-3-phosphoglycerol (n-C16:1) + ATP + Hexadecenoate (n-C16:1) → AMP + Phosphatidylglycerol (dihexadec-9-enoyl, n-C16:1) + Diphosphate  (cytosol)
   Genes: WP_011001508.1

57. Acyl-(acyl carrier protein):phosphate acyltransferase (C18:0)
   H+ + Octadecanoyl-ACP (n-C18:0ACP) + Phosphate → Acyl carrier protein + Octadecanoyl-phosphate (n-C18:0)  (cytosol)
   Genes: WP_011001001.1 or (acpP [WP_003268817_1] and WP_011001001.1)

58. Acyl-phosphate:glycerol-3-phosphate acyltransferase (C18:0)
   Glycerol 3-phosphate + Octadecanoyl-phosphate (n-C18:0) → 1-octadecanoyl-sn-glycerol 3-phosphate + H+ + Phosphate  (cytosol)
   Genes: WP_011002461.1

59. 1-octadecanoyl-sn-glycerol 3-phosphate O-acyltransferase (n-C18:0), EC 2.3.1.51
   1-octadecanoyl-sn-glycerol 3-phosphate + Octadecanoyl-ACP (n-C18:0ACP) → Acyl carrier protein + 1,2-dioctadecanoyl-sn-glycerol 3-phosphate  (cytosol)
   Genes: WP_011000635.1 or WP_086004997.1

60. CDP-diacylglycerol synthetase (n-C18:0), EC 2.7.7.41
   CTP + H+ + 1,2-dioctadecanoyl-sn-glycerol 3-phosphate → CDP-1,2-dioctadecanoylglycerol + Diphosphate  (cytosol)
   Genes: WP_011001358.1

61. Phosphatidylglycerol synthase (n-C18:0), EC 2.7.8.5
   CDP-1,2-dioctadecanoylglycerol + Glycerol 3-phosphate → CMP + H+ + Phosphatidylglycerophosphate (dioctadecanoyl, n-C18:0)  (cytosol)
   Genes: WP_011001022.1

62. Phosphatidylglycerol phosphate phosphatase (n-C18:0), EC 3.1.3.27
   H2O + Phosphatidylglycerophosphate (dioctadecanoyl, n-C18:0) → Phosphatidylglycerol (dioctadecanoyl, n-C18:0) + Phosphate  (cytosol)
   Genes: WP_016723757.1

63. Phosphatidylserine syntase (n-C18:0), EC 2.7.8.8
   CDP-1,2-dioctadecanoylglycerol + L-Serine → CMP + H+ + Phosphatidylserine (dioctadecanoyl, n-C18:0)  (cytosol)
   Genes: WP_011002005.1

64. Phosphatidylserine decarboxylase (n-C18:0), EC 4.1.1.65
   H+ + Phosphatidylserine (dioctadecanoyl, n-C18:0) → CO2 + Phosphatidylethanolamine (dioctadecanoyl, n-C18:0)  (cytosol)
   Genes: WP_011002006.1

65. Phosphatidate phosphatase (n-C18:0)
   H2O + 1,2-dioctadecanoyl-sn-glycerol 3-phosphate → 1,2-Diacyl-sn-glycerol (dioctadecanoyl, n-C18:0) + Phosphate  (cytosol)

66. Diacylglycerol kinase (n-C18:0)
   1,2-Diacyl-sn-glycerol (dioctadecanoyl, n-C18:0) + ATP → ADP + H+ + 1,2-dioctadecanoyl-sn-glycerol 3-phosphate  (cytosol)
   Genes: WP_016727051.1

67. Acylphosphatase (C18:0)
   H2O + Octadecanoyl-phosphate (n-C18:0) → 2 H+ + Octadecanoate (n-C18:0) + Phosphate  (cytosol)
   Genes: WP_011000186.1 or WP_011003251.1

68. 2-acyl-glycerophospho-ethanolamine acyltransferase (n-C18:0), EC 2.3.1.40
   2-Acyl-sn-glycero-3-phosphoethanolamine (n-C18:0) + ATP + Octadecanoate (n-C18:0) → AMP + Phosphatidylethanolamine (dioctadecanoyl, n-C18:0) + Diphosphate  (cytosol)
   Genes: WP_011001508.1

69. 2-acyl-glycerophospho-glycerol acyltransferase (n-C18:0)
   2-Acyl-sn-glycero-3-phosphoglycerol (n-C18:0) + ATP + Octadecanoate (n-C18:0) → AMP + Phosphatidylglycerol (dioctadecanoyl, n-C18:0) + Diphosphate  (cytosol)
   Genes: WP_011001508.1

70. Acyl-(acyl carrier protein):phosphate acyltransferase (C18:1)
   H+ + Cis-octadec-11-enoyl-[acyl-carrier protein] (n-C18:1) + Phosphate → Acyl carrier protein + Octadecanoyl-phosphate (n-C18:1)  (cytosol)
   Genes: WP_011001001.1 or (acpP [WP_003268817_1] and WP_011001001.1)

71. Acyl-phosphate:glycerol-3-phosphate acyltransferase (C18:1)
   Glycerol 3-phosphate + Octadecanoyl-phosphate (n-C18:1) → 1-octadec-11-enoyl-sn-glycerol 3-phosphate + H+ + Phosphate  (cytosol)
   Genes: WP_011002461.1

72. 1-octadec-7-enoyl-sn-glycerol 3-phosphate O-acyltransferase (n-C18:1), EC 2.3.1.51
   1-octadec-11-enoyl-sn-glycerol 3-phosphate + Cis-octadec-11-enoyl-[acyl-carrier protein] (n-C18:1) → Acyl carrier protein + 1,2-dioctadec-11-enoyl-sn-glycerol 3-phosphate  (cytosol)
   Genes: WP_011000635.1 or WP_086004997.1

73. CDP-diacylglycerol synthetase (n-C18:1), EC 2.7.7.41
   CTP + H+ + 1,2-dioctadec-11-enoyl-sn-glycerol 3-phosphate → CDP-1,2-dioctadec-11-enoylglycerol + Diphosphate  (cytosol)
   Genes: WP_011001358.1

74. Phosphatidylglycerol synthase (n-C18:1), EC 2.7.8.5
   CDP-1,2-dioctadec-11-enoylglycerol + Glycerol 3-phosphate → CMP + H+ + Phosphatidylglycerophosphate (dioctadec-11-enoyl, n-C18:1)  (cytosol)
   Genes: WP_011001022.1

75. Phosphatidylglycerol phosphate phosphatase (n-C18:1), EC 3.1.3.27
   H2O + Phosphatidylglycerophosphate (dioctadec-11-enoyl, n-C18:1) → Phosphatidylglycerol (dioctadec-11-enoyl, n-C18:1) + Phosphate  (cytosol)
   Genes: WP_016723757.1

76. Phosphatidylserine syntase (n-C18:1), EC 2.7.8.8
   CDP-1,2-dioctadec-11-enoylglycerol + L-Serine → CMP + H+ + Phosphatidylserine (dioctadec-11-enoyl, n-C18:1)  (cytosol)
   Genes: WP_011002005.1

77. Phosphatidylserine decarboxylase (n-C18:1), EC 4.1.1.65
   H+ + Phosphatidylserine (dioctadec-11-enoyl, n-C18:1) → CO2 + Phosphatidylethanolamine (dioctadec-11-enoyl, n-C18:1)  (cytosol)
   Genes: WP_011002006.1

78. Phosphatidate phosphatase (n-C18:1)
   H2O + 1,2-dioctadec-11-enoyl-sn-glycerol 3-phosphate → 1,2-Diacyl-sn-glycerol (dioctadec-11-enoyl, n-C18:1) + Phosphate  (cytosol)

79. Diacylglycerol kinase (n-C18:1)
   1,2-Diacyl-sn-glycerol (dioctadec-11-enoyl, n-C18:1) + ATP → ADP + H+ + 1,2-dioctadec-11-enoyl-sn-glycerol 3-phosphate  (cytosol)
   Genes: WP_016727051.1

80. Acylphosphatase (C18:1)
   H2O + Octadecanoyl-phosphate (n-C18:1) → 2 H+ + Octadecenoate (n-C18:1) + Phosphate  (cytosol)
   Genes: WP_011000186.1 or WP_011003251.1

81. 2-acyl-glycerophospho-ethanolamine acyltransferase (n-C18:1)
   2-Acyl-sn-glycero-3-phosphoethanolamine (n-C18:1) + ATP + Octadecenoate (n-C18:1) → AMP + Phosphatidylethanolamine (dioctadec-11-enoyl, n-C18:1) + Diphosphate  (cytosol)
   Genes: WP_011001508.1

82. 2-acyl-glycerophospho-glycerol acyltransferase (n-C18:1)
   2-Acyl-sn-glycero-3-phosphoglycerol (n-C18:1) + ATP + Octadecenoate (n-C18:1) → AMP + Phosphatidylglycerol (dioctadec-11-enoyl, n-C18:1) + Diphosphate  (cytosol)
   Genes: WP_011001508.1

83. Glycerophosphodiester phosphodiesterase (Glycerophosphocholine), EC 3.1.4.46
   Sn-Glycero-3-phosphocholine + H2O → Choline + Glycerol 3-phosphate + H+  (cytosol)
   Genes: WP_011001217.1

84. Glycerol-3-phosphate dehydrogenase (NAD), EC 1.1.1.94
   Glycerol 3-phosphate + NAD+ ⇌ Dihydroxyacetone phosphate + H+ + NADH  (cytosol)
   Genes: WP_011000320.1

85. Glycerol-3-phosphate dehydrogenase (NADP), EC 1.1.1.94
   Dihydroxyacetone phosphate + H+ + NADPH → Glycerol 3-phosphate + NADP+  (cytosol)
   Genes: WP_011000320.1

86. Glycerophosphodiester phosphodiesterase (Glycerophosphoserine), EC 3.1.4.46
   Glycerophosphoserine + H2O → Glycerol 3-phosphate + H+ + L-Serine  (cytosol)
   Genes: WP_011001217.1

87. Glycerophosphodiester phosphodiesterase (Glycerophosphoglycerol), EC 3.1.4.46
   Glycerophosphoglycerol + H2O → Glycerol + Glycerol 3-phosphate + H+  (cytosol)
   Genes: WP_011001217.1

88. Glycerophosphodiester phosphodiesterase (Glycerophosphoinositol), EC 3.1.4.44
   Sn-Glycero-3-phospho-1-inositol + H2O → Glycerol 3-phosphate + H+ + Myo-Inositol  (cytosol)
   Genes: WP_011001217.1

89. Lysophospholipase L2 (2-acylglycerophosphoethanolamine, n-C16:0), EC 3.1.1.5
   2-Acyl-sn-glycero-3-phosphoethanolamine (n-C16:0) + H2O → Sn-Glycero-3-phosphoethanolamine + H+ + Hexadecanoate (n-C16:0)  (cytosol)
   Genes: WP_011003229.1

90. Glycerophosphodiester phosphodiesterase (Glycerophosphoethanolamine), EC 3.1.4.46
   Sn-Glycero-3-phosphoethanolamine + H2O → Ethanolamine + Glycerol 3-phosphate + H+  (cytosol)
   Genes: WP_011000461.1 or WP_011001217.1

91. Lysophospholipase L2 (2-acylglycerophosphoethanolamine, n-C18:0), EC 3.1.1.5
   2-Acyl-sn-glycero-3-phosphoethanolamine (n-C18:0) + H2O → Sn-Glycero-3-phosphoethanolamine + H+ + Octadecanoate (n-C18:0)  (cytosol)
   Genes: WP_011003229.1

92. Phosphatidylglycerol phosphate phosphatase (periplasm, n-C14:0), EC 3.1.3.27
   H2O + Phosphatidylglycerophosphate (didodecanoyl, n-C12:0) → Phosphatidylglycerol (didodecanoyl, n-C12:0) + Phosphate  (periplasm)
   Genes: WP_016723757.1

93. Cardiolipin synthase (periplasmic, n-C12:0)
   2 Phosphatidylglycerol (didodecanoyl, n-C12:0) ⇌ Cardiolipin (tetradodecanoyl, n-C12:0) + Glycerol  (periplasm)
   Genes: WP_011000431.1 or WP_043876870.1

94. Cardiolipin hydrolase (periplasm, n-C12:0)
   Cardiolipin (tetradodecanoyl, n-C12:0) + H2O → H+ + 1,2-didodecanoyl-sn-glycerol 3-phosphate + Phosphatidylglycerol (didodecanoyl, n-C12:0)  (periplasm)

95. Phospholipase A2 (phosphatidate, n-C12:0) (periplasm), EC 3.1.1.4
   H2O + 1,2-didodecanoyl-sn-glycerol 3-phosphate → 1-dodecanoyl-sn-glycerol 3-phosphate + Dodecanoate (n-C12:0) + H+  (periplasm)

96. Lysophospholipase L1 (2-acylglycerophosphotidate, n-C12:0) (periplasm), EC 3.1.1.5
   1-dodecanoyl-sn-glycerol 3-phosphate + H2O → Dodecanoate (n-C12:0) + Glycerol 3-phosphate + H+  (periplasm)
   Genes: WP_043876607.1

97. Phospholipase A1 (phosphatidylglycerol, n-C12:0) (periplasm)
   H2O + Phosphatidylglycerol (didodecanoyl, n-C12:0) → 2-Acyl-sn-glycero-3-phosphoglycerol (n-C12:0) + Dodecanoate (n-C12:0) + H+  (periplasm)

98. Cardiolipin synthase (periplasmic, n-C14:0)
   2 Phosphatidylglycerol (ditetradecanoyl, n-C14:0) ⇌ Cardiolipin (tetratetradecanoyl, n-C14:0) + Glycerol  (periplasm)
   Genes: WP_011000431.1

99. Cardiolipin hydrolase (periplasm, n-C14:0)
   Cardiolipin (tetratetradecanoyl, n-C14:0) + H2O → H+ + 1,2-ditetradecanoyl-sn-glycerol 3-phosphate + Phosphatidylglycerol (ditetradecanoyl, n-C14:0)  (periplasm)

100. Phospholipase A2 (phosphatidate, n-C14:0) (periplasm), EC 3.1.1.4
   H2O + 1,2-ditetradecanoyl-sn-glycerol 3-phosphate → 1-tetradecanoyl-sn-glycerol 3-phosphate + H+ + Tetradecanoate (n-C14:0)  (periplasm)

101. Lysophospholipase L1 (2-acylglycerophosphotidate, n-C14:0) (periplasm), EC 3.1.1.5
   1-tetradecanoyl-sn-glycerol 3-phosphate + H2O → Glycerol 3-phosphate + H+ + Tetradecanoate (n-C14:0)  (periplasm)
   Genes: WP_043876607.1

102. Phospholipase A1 (phosphatidylglycerol, n-C14:0) (periplasm)
   H2O + Phosphatidylglycerol (ditetradecanoyl, n-C14:0) → 2-Acyl-sn-glycero-3-phosphoglycerol (n-C14:0) + H+ + Tetradecanoate (n-C14:0)  (periplasm)

103. Cardiolipin synthase (periplasmic, n-C14:1)
   2 Phosphatidylglycerol (ditetradec-7-enoyl, n-C14:1) ⇌ Cardiolipin (tetratetradec-7-enoyl, n-C14:1) + Glycerol  (periplasm)
   Genes: WP_011000431.1

104. Cardiolipin hydrolase (periplasm, n-C14:1)
   Cardiolipin (tetratetradec-7-enoyl, n-C14:1) + H2O → H+ + 1,2-ditetradec-7-enoyl-sn-glycerol 3-phosphate + Phosphatidylglycerol (ditetradec-7-enoyl, n-C14:1)  (periplasm)

105. Phospholipase A2 (phosphatidate, n-C14:1) (periplasm), EC 3.1.1.4
   H2O + 1,2-ditetradec-7-enoyl-sn-glycerol 3-phosphate → 1-tetradec-7-enoyl-sn-glycerol 3-phosphate + H+ + Tetradecenoate (n-C14:1)  (periplasm)

106. Lysophospholipase L1 (2-acylglycerophosphotidate, n-C14:1) (periplasm), EC 3.1.1.5
   1-tetradec-7-enoyl-sn-glycerol 3-phosphate + H2O → Glycerol 3-phosphate + H+ + Tetradecenoate (n-C14:1)  (periplasm)
   Genes: WP_043876607.1

107. Phospholipase A1 (phosphatidylglycerol, n-C14:1) (periplasm)
   H2O + Phosphatidylglycerol (ditetradec-7-enoyl, n-C14:1) → 2-Acyl-sn-glycero-3-phosphoglycerol (n-C14:1) + H+ + Tetradecenoate (n-C14:1)  (periplasm)

108. Cardiolipin synthase (periplasmic, n-C16:0)
   2 Phosphatidylglycerol (dihexadecanoyl, n-C16:0) ⇌ Cardiolipin (tetrahexadecanoyl, n-C16:0) + Glycerol  (periplasm)
   Genes: WP_011000431.1 or WP_043876870.1

109. Cardiolipin hydrolase (periplasm, n-C16:0)
   Cardiolipin (tetrahexadecanoyl, n-C16:0) + H2O → H+ + 1,2-dihexadecanoyl-sn-glycerol 3-phosphate + Phosphatidylglycerol (dihexadecanoyl, n-C16:0)  (periplasm)

110. Phospholipase A2 (phosphatidate, n-C16:0) (periplasm), EC 3.1.1.4
   H2O + 1,2-dihexadecanoyl-sn-glycerol 3-phosphate → 1-hexadecanoyl-sn-glycerol 3-phosphate + H+ + Hexadecanoate (n-C16:0)  (periplasm)

111. Lysophospholipase L1 (2-acylglycerophosphotidate, n-C16:0) (periplasm), EC 3.1.1.5
   1-hexadecanoyl-sn-glycerol 3-phosphate + H2O → Glycerol 3-phosphate + H+ + Hexadecanoate (n-C16:0)  (periplasm)
   Genes: WP_043876607.1

112. Phospholipase A1 (phosphatidylglycerol, n-C16:0) (periplasm)
   H2O + Phosphatidylglycerol (dihexadecanoyl, n-C16:0) → 2-Acyl-sn-glycero-3-phosphoglycerol (n-C16:0) + H+ + Hexadecanoate (n-C16:0)  (periplasm)

113. Cardiolipin synthase (periplasmic, n-C16:1)
   2 Phosphatidylglycerol (dihexadec-9-enoyl, n-C16:1) ⇌ Cardiolipin (tetrahexadec-9-enoyl, n-C16:1) + Glycerol  (periplasm)
   Genes: WP_011000431.1 or WP_043876870.1

114. Cardiolipin hydrolase (periplasm, n-C16:1)
   Cardiolipin (tetrahexadec-9-enoyl, n-C16:1) + H2O → H+ + 1,2-dihexadec-9-enoyl-sn-glycerol 3-phosphate + Phosphatidylglycerol (dihexadec-9-enoyl, n-C16:1)  (periplasm)

115. Phospholipase A2 (phosphatidate, n-C16:1) (periplasm)
   H2O + 1,2-dihexadec-9-enoyl-sn-glycerol 3-phosphate → 1-hexadec-9-enoyl-sn-glycerol 3-phosphate + H+ + Hexadecenoate (n-C16:1)  (periplasm)

116. Lysophospholipase L1 (2-acylglycerophosphotidate, n-C16:1) (periplasm)
   1-hexadec-9-enoyl-sn-glycerol 3-phosphate + H2O → Glycerol 3-phosphate + H+ + Hexadecenoate (n-C16:1)  (periplasm)
   Genes: WP_043876607.1

117. Phospholipase A1 (phosphatidylglycerol, n-C16:1) (periplasm)
   H2O + Phosphatidylglycerol (dihexadec-9-enoyl, n-C16:1) → 2-Acyl-sn-glycero-3-phosphoglycerol (n-C16:1) + H+ + Hexadecenoate (n-C16:1)  (periplasm)

118. Cardiolipin synthase (periplasmic, n-C18:0)
   2 Phosphatidylglycerol (dioctadecanoyl, n-C18:0) ⇌ Cardiolipin (tetraoctadecanoyl, n-C18:0) + Glycerol  (periplasm)
   Genes: WP_011000431.1 or WP_043876870.1

119. Cardiolipin hydrolase (periplasm, n-C18:0)
   Cardiolipin (tetraoctadecanoyl, n-C18:0) + H2O → H+ + 1,2-dioctadecanoyl-sn-glycerol 3-phosphate + Phosphatidylglycerol (dioctadecanoyl, n-C18:0)  (periplasm)

120. Phospholipase A2 (phosphatidate, n-C18:0) (periplasm), EC 3.1.1.4
   H2O + 1,2-dioctadecanoyl-sn-glycerol 3-phosphate → 1-octadecanoyl-sn-glycerol 3-phosphate + H+ + Octadecanoate (n-C18:0)  (periplasm)

121. Lysophospholipase L1 (2-acylglycerophosphotidate, n-C18:0) (periplasm), EC 3.1.1.5
   1-octadecanoyl-sn-glycerol 3-phosphate + H2O → Glycerol 3-phosphate + H+ + Octadecanoate (n-C18:0)  (periplasm)
   Genes: WP_043876607.1

122. Phospholipase A1 (phosphatidylglycerol, n-C18:0) (periplasm)
   H2O + Phosphatidylglycerol (dioctadecanoyl, n-C18:0) → 2-Acyl-sn-glycero-3-phosphoglycerol (n-C18:0) + H+ + Octadecanoate (n-C18:0)  (periplasm)

123. Cardiolipin synthase (periplasmic, n-C18:1)
   2 Phosphatidylglycerol (dioctadec-11-enoyl, n-C18:1) ⇌ Cardiolipin (tetraoctadec-11-enoyl, n-C18:1) + Glycerol  (periplasm)
   Genes: WP_011000431.1 or WP_043876870.1

124. Cardiolipin hydrolase (periplasm, n-C18:1)
   Cardiolipin (tetraoctadec-11-enoyl, n-C18:1) + H2O → H+ + 1,2-dioctadec-11-enoyl-sn-glycerol 3-phosphate + Phosphatidylglycerol (dioctadec-11-enoyl, n-C18:1)  (periplasm)

125. Phospholipase A2 (phosphatidate, n-C18:1) (periplasm)
   H2O + 1,2-dioctadec-11-enoyl-sn-glycerol 3-phosphate → 1-octadec-11-enoyl-sn-glycerol 3-phosphate + H+ + Octadecenoate (n-C18:1)  (periplasm)

126. Lysophospholipase L1 (2-acylglycerophosphotidate, n-C18:1) (periplasm)
   1-octadec-11-enoyl-sn-glycerol 3-phosphate + H2O → Glycerol 3-phosphate + H+ + Octadecenoate (n-C18:1)  (periplasm)
   Genes: WP_043876607.1

127. Phospholipase A1 (phosphatidylglycerol, n-C18:1) (periplasm)
   H2O + Phosphatidylglycerol (dioctadec-11-enoyl, n-C18:1) → 2-Acyl-sn-glycero-3-phosphoglycerol (n-C18:1) + H+ + Octadecenoate (n-C18:1)  (periplasm)

128. Phosphatidylglycerol phosphate phosphatase (periplasm, n-C14:0)
   H2O + Phosphatidylglycerophosphate (ditetradecanoyl, n-C14:0) → Phosphatidylglycerol (ditetradecanoyl, n-C14:0) + Phosphate  (periplasm)
   Genes: WP_016723757.1

129. Phosphatidylglycerol phosphate phosphatase (periplasm, n-C14:1)
   H2O + Phosphatidylglycerophosphate (ditetradec-7-enoyl, n-C14:1) → Phosphatidylglycerol (ditetradec-7-enoyl, n-C14:1) + Phosphate  (periplasm)
   Genes: WP_016723757.1

130. Phosphatidylglycerol phosphate phosphatase (periplasm, n-C16:0), EC 3.1.3.27
   H2O + Phosphatidylglycerophosphate (dihexadecanoyl, n-C16:0) → Phosphatidylglycerol (dihexadecanoyl, n-C16:0) + Phosphate  (periplasm)
   Genes: WP_016723757.1

131. Phosphatidylglycerol phosphate phosphatase (periplasm, n-C16:1), EC 3.1.3.27
   H2O + Phosphatidylglycerophosphate (dihexadec-9-enoyl, n-C16:1) → Phosphatidylglycerol (dihexadec-9-enoyl, n-C16:1) + Phosphate  (periplasm)
   Genes: WP_016723757.1

132. Phosphatidylglycerol phosphate phosphatase (periplasm, n-C18:0), EC 3.1.3.27
   H2O + Phosphatidylglycerophosphate (dioctadecanoyl, n-C18:0) → Phosphatidylglycerol (dioctadecanoyl, n-C18:0) + Phosphate  (periplasm)
   Genes: WP_016723757.1

133. Phosphatidylglycerol phosphate phosphatase (periplasm, n-C18:1), EC 3.1.3.27
   H2O + Phosphatidylglycerophosphate (dioctadec-11-enoyl, n-C18:1) → Phosphatidylglycerol (dioctadec-11-enoyl, n-C18:1) + Phosphate  (periplasm)
   Genes: WP_016723757.1

134. Phospholipase A1 (phosphatidylethanolamine, n-C12:0) (periplasm)
   H2O + Phosphatidylethanolamine (didodecanoyl, n-C12:0) → 2-Acyl-sn-glycero-3-phosphoethanolamine (n-C12:0) + Dodecanoate (n-C12:0) + H+  (periplasm)

135. Phospholipase A1 (phosphatidylethanolamine, n-C14:0) (periplasm)
   H2O + Phosphatidylethanolamine (ditetradecanoyl, n-C14:0) → 2-Acyl-sn-glycero-3-phosphoethanolamine (n-C14:0) + H+ + Tetradecanoate (n-C14:0)  (periplasm)

136. Phospholipase A1 (phosphatidylethanolamine, n-C14:1) (periplasm)
   H2O + Phosphatidylethanolamine (ditetradec-7-enoyl, n-C14:1) → 2-Acyl-sn-glycero-3-phosphoethanolamine (n-C14:1) + H+ + Tetradecenoate (n-C14:1)  (periplasm)

137. Phospholipase A1 (phosphatidylethanolamine, n-C16:0) (periplasm), EC 3.1.1.32
   H2O + Phosphatidylethanolamine (dihexadecanoyl, n-C16:0) → 2-Acyl-sn-glycero-3-phosphoethanolamine (n-C16:0) + H+ + Hexadecanoate (n-C16:0)  (periplasm)

138. Phospholipase A1 (phosphatidylethanolamine, n-C16:1) (periplasm)
   H2O + Phosphatidylethanolamine (dihexadec-9enoyl, n-C16:1) → 2-Acyl-sn-glycero-3-phosphoethanolamine (n-C16:1) + H+ + Hexadecenoate (n-C16:1)  (periplasm)

139. Phospholipase A1 (phosphatidylethanolamine, n-C18:0) (periplasm), EC 3.1.1.32
   H2O + Phosphatidylethanolamine (dioctadecanoyl, n-C18:0) → 2-Acyl-sn-glycero-3-phosphoethanolamine (n-C18:0) + H+ + Octadecanoate (n-C18:0)  (periplasm)

140. Phospholipase A1 (phosphatidylethanolamine, n-C18:1) (periplasm)
   H2O + Phosphatidylethanolamine (dioctadec-11-enoyl, n-C18:1) → 2-Acyl-sn-glycero-3-phosphoethanolamine (n-C18:1) + H+ + Octadecenoate (n-C18:1)  (periplasm)

141. Phospholipase A2 (phosphatidylethanolamine, n-C12:0) (periplasm)
   H2O + Phosphatidylethanolamine (didodecanoyl, n-C12:0) → 1-Acyl-sn-glycero-3-phosphoethanolamine (n-C12:0) + Dodecanoate (n-C12:0) + H+  (periplasm)

142. Lysophospholipase L1 (2-acylglycerophosphoethanolamine, n-C12:0) (periplasm)
   1-Acyl-sn-glycero-3-phosphoethanolamine (n-C12:0) + H2O → Dodecanoate (n-C12:0) + Sn-Glycero-3-phosphoethanolamine + H+  (periplasm)
   Genes: WP_043876607.1

143. Phospholipase A2 (phosphatidylethanolamine, n-C16:1) (periplasm)
   H2O + Phosphatidylethanolamine (dihexadec-9enoyl, n-C16:1) → 1-Acyl-sn-glycero-3-phosphoethanolamine (n-C16:1) + H+ + Hexadecenoate (n-C16:1)  (periplasm)

144. Lysophospholipase L1 (2-acylglycerophosphoethanolamine, n-C16:1) (periplasm)
   1-Acyl-sn-glycero-3-phosphoethanolamine (n-C16:1) + H2O → Sn-Glycero-3-phosphoethanolamine + H+ + Hexadecenoate (n-C16:1)  (periplasm)
   Genes: WP_043876607.1

145. Phospholipase A2 (phosphatidylethanolamine, n-C18:1) (periplasm)
   H2O + Phosphatidylethanolamine (dioctadec-11-enoyl, n-C18:1) → 1-Acyl-sn-glycero-3-phosphoethanolamine (n-C18:1) + H+ + Octadecenoate (n-C18:1)  (periplasm)

146. Lysophospholipase L1 (2-acylglycerophosphoethanolamine, n-C18:1) (periplasm)
   1-Acyl-sn-glycero-3-phosphoethanolamine (n-C18:1) + H2O → Sn-Glycero-3-phosphoethanolamine + H+ + Octadecenoate (n-C18:1)  (periplasm)
   Genes: WP_043876607.1

Genes: WP_011001508.1, WP_011001001.1, acpP, WP_011000635.1, WP_086004997.1, WP_011002461.1, WP_011000186.1, WP_011003251.1, WP_011000431.1, WP_043876870.1, WP_016727051.1, WP_011001358.1, WP_011000320.1, WP_011001217.1, WP_011000461.1, WP_043876607.1, WP_011003229.1, WP_011000283.1, WP_016723757.1, WP_011001022.1, WP_011002006.1, WP_011002005.1